Proline degradation in Falsirhodobacter algicola PG104

Genome GCF_018279165.1 (Alphaproteobacteria); 2 of 2 orthologous groups present.

- AdhE, Succinate-semialdehyde dehydrogenase (COG1012; EC 1.2.1.16): GR316_RS02670 (WP_211784518.1, 477 aa), GR316_RS08595 (WP_211783533.1, 457 aa), GR316_RS08630 (WP_211783540.1, 498 aa), GR316_RS10775 (WP_211783916.1, 480 aa), GR316_RS12190 (WP_211785261.1, 482 aa), GR316_RS12565 (WP_211785469.1, 487 aa), GR316_RS12660 (WP_211785375.1, 499 aa), GR316_RS12740 (WP_211785391.1, 504 aa)
  (1) succinate semialdehyde + NADP(+) + H2O = succinate + NADPH + 2 H(+). (2) succinate semialdehyde + NAD(+) + H2O = succinate + NADH + 2 H(+)
- PutA, Proline dehydrogenase (COG0506; EC 1.5.5.2): GR316_RS07810 (WP_211783395.1, 1131 aa)
  L-proline + a quinone = (S)-1-pyrroline-5-carboxylate + a quinol + H(+)
